Carbohydrate-active enzymes of one genome, by CAZy family (locus or protein name [GenBank protein]).
Glycoside Hydrolases (GH) in 98 proteins; GlycosylTransferases (GT) in 50 proteins; Polysaccharide Lyases (PL) in 2 proteins; Carbohydrate Esterases (CE) in 12 proteins; Carbohydrate-Binding Modules (CBM) in 18 proteins

GH1 (11): EBL75_18970 [QGH23588.1]; EBL75_00525 [QGH20151.1]; EBL75_18335 [QGH23464.1]; EBL75_21010 [QGH23944.1]; EBL75_02480 [QGH20513.1]; EBL75_19100 [QGH23613.1]; EBL75_19045 [QGH23602.1]; EBL75_19130 [QGH23618.1]; EBL75_05530 (LacG) [QGH21073.1]; EBL75_09865 [QGH21861.1]; EBL75_18925 (fragment) [QGH23579.1]
GH2 (2): EBL75_17735 [QGH23349.1]; EBL75_00480 [QGH20142.1]
GH3 (1): EBL75_00390 (fragment) [QGH20125.1]
GH4 (5): EBL75_03035 [QGH20613.1]; EBL75_18960 [QGH23586.1]; EBL75_19135 [QGH23619.1]; EBL75_01180 [QGH20271.1]; EBL75_02045 [QGH20431.1]
GH5 (1): EBL75_19620 [QGH23711.1]
GH5+CBM35 (1): EBL75_17275 [QGH23260.1]
GH12 (1): EBL75_00475 [QGH20141.1]
GH13 (9): EBL75_17960 (GtfA) [QGH23391.1]; EBL75_08715 [QGH21640.1]; EBL75_01635 (TreC) [QGH20354.1]; EBL75_00510 [QGH20148.1]; EBL75_11105 [QGH22087.1]; EBL75_12475 [QGH22348.1]; EBL75_08895 [QGH21675.1]; EBL75_05355 [QGH21048.1]; EBL75_14910 (PulA) [QGH22811.1]
GH13+CBM25+CBM25+CBM25 (1): EBL75_12280 [QGH22310.1]
GH13+CBM26+CBM26+CBM26 (1): EBL75_19175 [QGH23627.1]
GH13+CBM26+CBM26+CBM26+CBM26+CBM26+CBM26 (1): EBL75_17995 [QGH23398.1]
GH16 (1): EBL75_18855 [QGH23565.1]
GH16+CBM32 (1): EBL75_19000 [QGH23594.1]
GH16+CBM4+CBM4+CBM4+CBM4 (1): EBL75_02490 [QGH20515.1]
GH18 (1): EBL75_18285 [QGH23454.1]
GH23 (2): EBL75_17225 [QGH23251.1]; EBL75_05965 [QGH21154.1]
GH24 (2): EBL75_03185 [QGH20639.1]; EBL75_09640 [QGH21817.1]
GH25 (4): EBL75_07120 [QGH21342.1]; EBL75_10560 [QGH21981.1]; EBL75_13230 [QGH22489.1]; EBL75_09115 [QGH21714.1]
GH28 (1): EBL75_12200 [QGH22295.1]
GH30 (1): EBL75_19020 [QGH23598.1]
GH31 (3): EBL75_06710 [QGH21263.1]; EBL75_00385 [QGH20124.1]; EBL75_20275 [QGH23833.1]
GH32 (2): EBL75_20745 [QGH23905.1]; EBL75_00665 [QGH20176.1]
GH33 (1): EBL75_05455 [QGH24003.1]
GH36 (3): EBL75_17950 [QGH23389.1]; EBL75_10795 [QGH22027.1]; EBL75_18415 [QGH23480.1]
GH38 (1): EBL75_01135 [QGH20263.1]
GH39 (1): EBL75_10485 [QGH21968.1]
GH42 (2): EBL75_17760 [QGH23354.1]; EBL75_02925 [QGH20592.1]
GH43 (3): EBL75_17860 [QGH23372.1]; EBL75_17880 [QGH23376.1]; EBL75_17840 [QGH23368.1]
GH51 (1): EBL75_17870 [QGH23374.1]
GH53 (1): EBL75_02920 [QGH20591.1]
GH74 (1): EBL75_00505 [QGH20147.1]
GH77 (2): EBL75_05345 (MalQ) [QGH21046.1]; EBL75_08325 (MalQ) [QGH21567.1]
GH88 (1): EBL75_20835 [QGH23923.1]
GH94 (1): EBL75_19010 [QGH23596.1]
GH95 (1): EBL75_00395 [QGH20126.1]
GH105 (1): EBL75_12180 [QGH22292.1]
GH112 (1): EBL75_06145 (GnpA) [QGH21171.1]
GH126 (1): EBL75_15150 (fragment) [QGH24057.1]
GH130 (1): EBL75_18365 [QGH23470.1]
GH133 (1): EBL75_14915 [QGH22812.1]
GH161 (1): EBL75_19025 [QGH23599.1]
GH170 (2): EBL75_05820 [QGH21128.1]; EBL75_02020 [QGH20426.1]
GH190 (3): EBL75_04180 [QGH20837.1]; EBL75_19905 [QGH23765.1]; EBL75_18825 [QGH23559.1]
GHnc (4): EBL75_19230 [QGH23638.1]; EBL75_12605 [QGH22373.1]; EBL75_20705 [QGH23897.1]; EBL75_19235 [QGH24077.1]
GT2 (13): EBL75_07655 [QGH21445.1]; EBL75_07645 [QGH21443.1]; EBL75_10885 [QGH22045.1]; EBL75_07475 [QGH21412.1]; EBL75_19470 [QGH23681.1]; EBL75_10880 [QGH22044.1]; EBL75_18295 [QGH23456.1]; EBL75_11885 [QGH22235.1]; EBL75_18805 [QGH23556.1]; EBL75_10860 [QGH22040.1]; EBL75_18815 [QGH23558.1]; EBL75_19465 [QGH23680.1]; EBL75_07000 [QGH21319.1]
GT2+GT4 (1): EBL75_00450 [QGH20136.1]
GT4 (15): EBL75_10865 [QGH22041.1]; EBL75_19420 [QGH23671.1]; EBL75_19485 [QGH23684.1]; EBL75_18700 [QGH23536.1]; EBL75_00440 [QGH20134.1]; EBL75_19410 [QGH23669.1]; EBL75_10845 [QGH22037.1]; EBL75_10875 [QGH22043.1]; EBL75_16870 [QGH23186.1]; EBL75_19480 [QGH23683.1]; EBL75_19415 [QGH23670.1]; EBL75_06335 [QGH21197.1]; EBL75_18765 [QGH23548.1]; EBL75_19490 [QGH23685.1]; EBL75_06355 [QGH21201.1]
GT4+GT2 (1): EBL75_07660 [QGH21446.1]
GT5 (1): EBL75_20425 (GlgA) [QGH23849.1]
GT26 (1): EBL75_16885 [QGH23189.1]
GT28 (2): EBL75_06425 [QGH21215.1]; EBL75_07500 [QGH21417.1]
GT35 (3): EBL75_20420 (fragment) [QGH23848.1]; EBL75_05580 (GlgP) [QGH21083.1]; EBL75_08330 [QGH21568.1]
GT51 (1): EBL75_17410 [QGH23287.1]
GT84+GH189+GH94 (1): EBL75_19615 [QGH23710.1]
GT119 (4): EBL75_11375 (SpovE) [QGH22140.1]; EBL75_06975 (RodA) [QGH21314.1]; EBL75_06860 (RodA) [QGH21292.1]; EBL75_20015 [QGH23785.1]
GT121 (1): EBL75_16865 [QGH23185.1]
GTnc (4): EBL75_07005 (fragment) [QGH21320.1]; EBL75_06995 [QGH21318.1]; EBL75_06475 [QGH21225.1]; EBL75_16875 [QGH23187.1]
PL9 (1): EBL75_12015 [QGH22261.1]
PL12 (1): EBL75_20805 [QGH23917.1]
CE2 (1): EBL75_18340 [QGH23465.1]
CE4 (7): EBL75_06260 [QGH21182.1]; EBL75_15315 [QGH22888.1]; EBL75_01310 [QGH20296.1]; EBL75_08510 [QGH21599.1]; EBL75_07350 [QGH21387.1]; EBL75_16850 (PdaA) [QGH23182.1]; EBL75_02770 [QGH20562.1]
CE7 (2): EBL75_18440 [QGH23485.1]; EBL75_18445 [QGH23486.1]
CE9 (2): EBL75_05795 (NagA) [QGH21123.1]; EBL75_06160 (NagA) [QGH21174.1]
CBM27+GH26+CBM23 (1): EBL75_09305 [QGH21752.1]
CBM34+GH13 (3): EBL75_10420 [QGH21955.1]; EBL75_20415 [QGH23847.1]; EBL75_05590 [QGH21085.1]
CBM41+CBM41+CBM48+GH13 (1): EBL75_15305 (PulA) [QGH22886.1]
CBM48+GH13 (4): EBL75_14065 (GlgX) [QGH22647.1]; EBL75_10590 (GlgB) [QGH21987.1]; EBL75_08720 (PulA) [QGH21641.1]; EBL75_20430 (GlgB) [QGH23850.1]
CBM50 (1): EBL75_06375 [QGH21205.1]

This is Clostridium butyricum CFSA3987.